Organism: Solanum lycopersicum
Source: MapMan bin assignment (PLAZA 5.0)

Genes assigned to this bin (1):
- LOC101258404 (uncharacterized LOC101258404)

MapMan bin: RNA biosynthesis > RNA polymerase III-dependent transcription > TFIIIc transcription factor complex > promotor-binding component TFC3
Identifier: 15.4.4.3
Parent bin: RNA biosynthesis > RNA polymerase III-dependent transcription > TFIIIc transcription factor complex
